One subsystem of 2259134.3 (emmamglass/Bacterial_Pathogens_GENRE_Database), a genome-scale metabolic model of Sutterella megalosphaeroides: 26 reactions and 32 genes.
The model file names no subsystems; reactions are grouped by the subsystem or pathway that their identifiers have in BiGG, VMH, KEGG or MetaCyc, so a group may be only a fragment of its pathway.
The model names genes by KEGG entries, such as dcb:C3Y92_08465. These are probably homologs, not this organism's own genes.

- Co2+ + Hydrogenobyrinate diamide + H2O + ATP <=> Cob(II)yrinate diamide + ADP + Phosphate + 5 H+ in the cytosol. Hydrogenobyrinic-Acid-A,C-Diamide:Cobalt Cobalt-Ligase (Adp-Forming) (EC 6.6.1.2), encoded by dcb:C3Y92_08465 or sutt:SUTMEG_13520 or sutt:SUTMEG_09260 or sutt:SUTMEG_09280.
- Mg-Protoporphyrin IX 13-monomethyl ester + H2O + A <=> 13(1)-Hydroxy-Mg-protoporphyrin IX 13-monomethyl ester + AH2 in the cytosol. rxn11665, encoded by cyj:Cyan7822_3999 or metz:METMT2_0097 or dti:Desti_0268 or mxa:MXAN_4597.
- 13(1)-Hydroxy-Mg-protoporphyrin IX 13-monomethyl ester + A <=> 13(1)-Oxo-Mg-protoporphyrin IX 13-monomethyl ester + AH2 in the cytosol. rxn11666, encoded by cyj:Cyan7822_3999 or metz:METMT2_0097 or dti:Desti_0268 or mxa:MXAN_4597.
- 13(1)-Oxo-Mg-protoporphyrin IX 13-monomethyl ester + A <=> Divinylprotochlorophyllide + AH2 in the cytosol. rxn11667, encoded by cyj:Cyan7822_3999 or metz:METMT2_0097 or dti:Desti_0268 or mxa:MXAN_4597.
- Cobalt-precorrin 5B + S-Adenosyl-L-methionine <=> Cobalt-precorrin 6 + S-Adenosyl-homocysteine + H+ in the cytosol. S-Adenosyl-L-Methionine:Cobalt-Precorrin-5B (C1)-Methyltransferase (EC 2.1.1.195), encoded by pth:PTH_0951 or fpa:FPR_29210.
- 2 S-Adenosyl-L-methionine + UroporphyrinogenIII <=> 2 S-Adenosyl-homocysteine + H+ + Precorrin 2 in the cytosol. Uroporphyrinogen Methyltransferase (EC 2.1.1.107), encoded by mthi:C7M52_00324.
- S-Adenosyl-L-methionine + Cobalt-precorrin 6B <=> Cobalt-precorrin 7 + S-Adenosyl-homocysteine + H+ in the cytosol. rxn07588 (EC 2.1.1.-, 2.1.1.132), encoded by sis:LS215_0110 or plv:ERIC2_c32400.
- Precorrin 2 + NAD <=> Sirohydrochlorin + NADH + 2 H+ in the cytosol. S-Adenosyl-L-methionine:uroporphyrin-III C-methyltransferase (EC 1.3.1.76), encoded by mthi:C7M52_00324.
- Sirohydrochlorin + Fe2+ <=> Siroheme + 2 H+ in the cytosol. Sirohydrochlorin Ferrochelatase (EC 4.99.1.4), encoded by mthi:C7M52_00324.
- Co2+ + Sirohydrochlorin <=> Cobalt-precorrin 2 + 2 H+ in the cytosol. Anaerobic Cobalt Chelatase (EC 4.99.1.3), encoded by kal:KALB_1452.
- 4 Fe2+ + O2 + 4 H+ <=> 4 fe3 + 2 H2O in the cytosol. Ferroxidase, Iron Ii:Oxygen Oxidoreductase (EC 1.16.3.1), encoded by magx:XM1_2201.
- UroporphyrinogenI + 4 H+ => CoproporphyrinogenI + 4 CO2 in the cytosol. RXN-10642 (EC 4.1.1.37), encoded by sutt:SUTMEG_02250.
- Dimethylbenzimidazole + Nicotinate ribonucleotide <=> Niacin + alpha-Ribazole 5'-phosphate + H+ in the cytosol. CobT (EC 2.4.2.21), encoded by bpl:BURPS1106A_1037 or bpsa:BBU_1201.
- 2-devinyl-2-hydroxyethylchlorophyllide a + 2 H+ + Reducedferredoxin <=> 3-Hydroxyethylbacteriochlorophyllide a + Oxidizedferredoxin in the cytosol. 3-hydroxyethylbacteriochlorophyllide-a:ferredoxin oxidoreductase, encoded by rca:Rcas_3746.
- Chlorophyllide + 2 H+ + Reducedferredoxin <=> 2-deacetyl-2-vinyl bacteriochlorophyllide a + Oxidizedferredoxin in the cytosol. 3-vinylbacteriochlorophyllide-a:ferredoxin oxidoreductase, encoded by rca:Rcas_3746.
- Protochlorophyllide + H2O + ATP + H+ <=> ADP + Phosphate + Chlorophyllide in the cytosol. Atp-Dependent Ferredoxin:Protochlorophyllide-A 7,8-Oxidoreductase (EC 1.18.-.-, 1.3.7.7), encoded by cya:CYA_2382.
- 2 S-Adenosyl-L-methionine + CoproporphyrinogenIII <=> 2 CO2 + 2 L-Methionine + ProtoporphyrinogenIX + 2 5'-Deoxyadenosine in the cytosol. Coproporphyrinogen-Iii:S-Adenosyl-L-Methionine Oxidoreductase(Decarboxylating) (EC 1.3.98.3, 1.3.99.22), encoded by sutt:SUTMEG_18540 or ccoh:SAMEA4530647_0698 or cap:CLDAP_23350.
- ProtoporphyrinogenIX + 3 mql7 <=> Protoporphyrin + 3 Menaquinol in the cytosol. protoporphyrinogen IX:menaquinone oxidoreductase (EC 1.3.5.3), encoded by sutt:SUTMEG_21020.
- Protoporphyrin + Fe2+ <=> Heme + 2 H+ in the cytosol. FCLT (EC 4.99.1.1), encoded by sutt:SUTMEG_20930.
- L-Glutamate1-semialdehyde <=> 5-Aminolevulinate in the cytosol. (S)-4-Amino-5-oxopentanoate 4,5-aminomutase (EC 5.4.3.8), encoded by sutt:SUTMEG_03850.
- 2 5-Aminolevulinate => 2 H2O + H+ + Porphobilinogen in the cytosol. 5-Aminolevulinate hydro-lyase(adding 5-aminolevulinate and (EC 4.2.1.24), encoded by sutt:SUTMEG_03170.
- 4 Porphobilinogen + H2O => Hydroxymethylbilane + 4 NH3 in the cytosol. (4-[2-carboxyethyl]-3-[carboxymethyl]pyrrol-2-yl)methyltransferase (hydrolysing) (EC 2.5.1.61, 4.3.1.8), encoded by sutt:SUTMEG_20290.
- Hydroxymethylbilane <=> H2O + UroporphyrinogenIII in the cytosol. Hydroxymethylbilane hydro-lyase(cyclizing) (EC 4.2.1.75), encoded by sutt:SUTMEG_20280.
- UroporphyrinogenIII + 4 H+ => 4 CO2 + CoproporphyrinogenIII in the cytosol. Uroporphyrinogen Iii Decarboxylase (EC 4.1.1.37), encoded by sutt:SUTMEG_02250.
- L-Glutamyl-tRNA-Glu + NADPH + H+ <=> tRNA-Glu + NADP + L-Glutamate1-semialdehyde in the cytosol. L-Glutamate-Semialdehyde: Nadp+ Oxidoreductase(L-Glutamyl-Trna(Glu)-Forming) (EC 1.2.1.70), encoded by sutt:SUTMEG_03410.
- ATP + L-Glutamate + tRNA-Glu <=> PPi + AMP + H+ + L-Glutamyl-tRNA-Glu in the cytosol. Glutamate--Trna Ligase (EC 6.1.1.17, 6.1.1.24), encoded by sutt:SUTMEG_05920 or cfus:CYFUS_001840.

Genes: sutt:SUTMEG_18540, ccoh:SAMEA4530647_0698, cap:CLDAP_23350, sutt:SUTMEG_03850, sutt:SUTMEG_20290, dcb:C3Y92_08465, sutt:SUTMEG_13520, sutt:SUTMEG_09260, sutt:SUTMEG_09280, cyj:Cyan7822_3999, metz:METMT2_0097, dti:Desti_0268, mxa:MXAN_4597, pth:PTH_0951, fpa:FPR_29210, magx:XM1_2201, sutt:SUTMEG_02250, bpl:BURPS1106A_1037, bpsa:BBU_1201, mthi:C7M52_00324, sutt:SUTMEG_03410, sis:LS215_0110, plv:ERIC2_c32400, rca:Rcas_3746, cya:CYA_2382, kal:KALB_1452, sutt:SUTMEG_20280, sutt:SUTMEG_20930, sutt:SUTMEG_21020, sutt:SUTMEG_05920, cfus:CYFUS_001840, sutt:SUTMEG_03170

Subsystem: Porphyrin and chlorophyll metabolism